Oxidative phosphorylation in Paenibacillus aquistagni

Class: Energy metabolism. Proteins placed by automatic annotation (unreviewed entries).

Member: cytochrome-c oxidase (EC 7.1.1.9). Genes: SAMN06295960_3148 (A0A1X7LBW6)
  4 Fe(II)-[cytochrome c] + O2 + 8 H(+)(in) = 4 Fe(III)-[cytochrome c] + 2 H2O + 4 H(+)(out) [RHEA:11436]
